Steroid degradation - Luteimonas fraxinea
KEGG pathway lfx00984
Organism: Luteimonas fraxinea (Prokaryotes > Bacteria > other Gammaproteobacteria > Luteimonas)
The steps and any description are KEGG's general ones. This genome's genes are matched to them by orthology.
Class: Metabolism > Xenobiotics biodegradation and metabolism

Reactions:
- 3-[(3aS,4S,5R,7aS)-5-Hydroxy-7a-methyl-1-oxooctahydro-1H-inden-4-yl]-3-oxopropanoyl-CoA => Acetyl-CoA + (3aS,4S,5R,7aS)-5-Hydroxy-7a-methyl-1-oxooctahydro-1H-indene-4-carboxyl-CoA. 3-[(3aS,4S,5R,7aS)-5-Hydroxy-7a-methyl-1-oxooctahydro-1H-inden-4-yl]-3-oxopropanoyl-CoA + CoA <=> (3aS,4S,5R,7aS)-5-Hydroxy-7a-methyl-1-oxooctahydro-1H-indene-4-carboxyl-CoA + Acetyl-CoA (R13479, EC 2.3.1.16). Catalysed by acetyl-CoA acyltransferase: LU699_17330.
- 9-Carboxy-6-methyl-3,7-dioxononanoyl-CoA => Acetyl-CoA + 7-Carboxy-4-methyl-5-oxoheptanoyl-CoA. 9-Carboxy-6-methyl-3,7-dioxononanoyl-CoA + CoA <=> 7-Carboxy-4-methyl-5-oxoheptanoyl-CoA + Acetyl-CoA (R13483, EC 2.3.1.16). Catalysed by acetyl-CoA acyltransferase: LU699_17330.
- 3,24-Dioxocholest-4-en-26-oyl-CoA => Propanoyl-CoA + 3-Oxochol-4-en-24-oyl-CoA. 3,24-Dioxocholest-4-en-26-oyl-CoA + CoA <=> 3-Oxochol-4-en-24-oyl-CoA + Propanoyl-CoA (R13467, EC 2.3.1.16). Catalysed by acetyl-CoA acyltransferase: LU699_17330.
- 3,22-Dioxochol-4-en-24-oyl-CoA => Acetyl-CoA + 3-Oxopregnene-20-carboxyl-CoA. 3,22-Dioxochol-4-en-24-oyl-CoA + CoA <=> 3-Oxopregnene-20-carboxyl-CoA + Acetyl-CoA (R13471, EC 2.3.1.16). Catalysed by acetyl-CoA acyltransferase: LU699_17330.
